A KEGG organism pathway
Organism: Rouxiella badensis subsp. acadiensis (Prokaryotes > Bacteria > Enterobacteria > Rouxiella)
The steps and any description are KEGG's general ones. This genome's genes are matched to them by orthology.

Interactions and regulation (reference wiring, genes placed by orthology)
Key: -> activation, -| inhibition, => induced expression, =| repressed expression, --- binding, -+- dissociation, ..> indirect effect, -/- lost interaction, ... state change.
Orthophosphate is linked to phoR (relation type not given)
phoR -> phoB (phosphorylation)
Nitrate/Nitrite is linked to narX (relation type not given)
narX -> narL (phosphorylation)
narL => H2866_16740 [narG]; narH; narJ; narI
Magnesium cation is linked to phoQ (relation type not given)
phoQ -> phoP (phosphorylation)
phoP => H2866_05555 [phoN]/H2866_12560 [phoN]
Polymyxin B is linked to phoQ (relation type not given)
Potassium cation is linked to envZ (relation type not given)
envZ -> ompR (phosphorylation)
ompR => ompC; ompC/H2866_07100 [ompF]
rstB -> rstA (phosphorylation)
cpxA -> cpxR (phosphorylation)
cpxR => degP; mzrA
mzrA -> envZ
D-Glucose is linked to the complex of rcsC + rcsF (relation type not given)
csrA => barA
barA -> uvrY (phosphorylation)
Fe3+ is linked to pmrB (relation type not given)
pmrB -> pmrA (phosphorylation)
Copper is linked to H2866_02960 [cusS]/H2866_14255 [cusS] (relation type not given)
H2866_02960 [cusS]/H2866_14255 [cusS] -> H2866_02965 [cusR]/H2866_14250 [cusR] (phosphorylation)
baeS -> baeR (phosphorylation)
baeR => mdtD; acrD
baeR =| H2866_04235 [mdtA]; H2866_04230 [mdtB]; H2866_04225 [mdtC]
L-Noradrenaline/L-Adrenaline -> qseC
qseC -> H2866_11395 [qseB] (phosphorylation)
Potassium cation -> kdbD
kdbD -> kdpE (phosphorylation)
kdpE => kdpA; kdpB; kdpC; kdpF
Ubiquinone/Menaquinone/2-Demethylmenaquinone -| arcB
arcB -> arcA (phosphorylation)
L-Noradrenaline/L-Adrenaline is linked to qseC (relation type not given)
Citrate is linked to H2866_11970 [dpiB] (relation type not given)
H2866_11970 [dpiB] -> H2866_11965 [dpiA] (phosphorylation)
Fumarate is linked to dcuS (relation type not given)
dcuS -> dcuR (phosphorylation)
Pyruvate -> H2866_01940 [pyrS]

Genes
phoR (H2866_12440): phosphate regulon sensor histidine kinase PhoR [K07636; EC 2.7.13.3]
phoB (H2866_12435): phosphate response regulator transcription factor PhoB [K07657]
pstS (H2866_07955): phosphate ABC transporter substrate-binding protein PstS [K02040]
phoQ (H2866_15410): two-component system sensor histidine kinase PhoQ [K07637; EC 2.7.13.3]
phoP (H2866_15415): two-component system response regulator PhoP [K07660]
H2866_05555: phosphatase PAP2 family protein [K09474; EC 3.1.3.2]
H2866_12560: phosphatase PAP2 family protein [K09474; EC 3.1.3.2]
envZ (H2866_06885): two-component system sensor histidine kinase EnvZ [K07638; EC 2.7.13.3]
ompR (H2866_06890): two-component system response regulator OmpR [K07659]
ompC (H2866_01385): porin OmpC [K09475]
H2866_07100: porin [K09476]
ompC (H2866_14670): porin OmpC [K09476]
cpxA (H2866_08565): envelope stress sensor histidine kinase CpxA [K07640; EC 2.7.13.3]
cpxR (H2866_08570): envelope stress response regulator transcription factor CpxR [K07662]
mzrA (H2866_10355): EnvZ/OmpR regulon moderator MzrA [K25864]
rstB (H2866_18470): two-component system sensor histidine kinase RstB [K07639; EC 2.7.13.3]
rstA (H2866_18475): two-component system response regulator RstA [K07661]
degP (H2866_11500): serine endoprotease DegP [K04771; EC 3.4.21.107]
baeS (H2866_02480): two-component system sensor histidine kinase BaeS [K07642; EC 2.7.13.3]
baeR (H2866_02485): two-component system response regulator BaeR [K07664]
H2866_04235: MdtA/MuxA family multidrug efflux RND transporter periplasmic adaptor subunit [K07799]
H2866_04230: efflux RND transporter permease subunit [K07788]
H2866_04225: efflux RND transporter permease subunit [K07789]
mdtD (H2866_02475): multidrug transporter subunit MdtD [K18326]
acrD (H2866_02285): multidrug efflux RND transporter permease AcrD [K18324]
pmrB (H2866_05875): two-component system sensor histidine kinase PmrB [K07643; EC 2.7.13.3]
pmrA (H2866_05870): two-component system response regulator PmrA [K07771]
H2866_02960: heavy metal sensor histidine kinase [K07644; EC 2.7.13.3]
H2866_14255: heavy metal sensor histidine kinase [K07644; EC 2.7.13.3]
H2866_02965: heavy metal response regulator transcription factor [K07665]
H2866_14250: heavy metal response regulator transcription factor [K07665]
qseC (H2866_11400): two-component system sensor histidine kinase QseC [K07645; EC 2.7.13.3]
H2866_11395: response regulator [K07666]
kdbD (H2866_13425): two-component system sensor histidine kinase KdbD [K07646; EC 2.7.13.3]
kdpE (H2866_13420): two-component system response regulator KdpE [K07667]
kdpA (H2866_13440): potassium-transporting ATPase subunit KdpA [K01546]
kdpA (H2866_22345): potassium-transporting ATPase subunit KdpA [K01546]
kdpB (H2866_13435): potassium-transporting ATPase subunit KdpB [K01547; EC 7.2.2.6]
kdpB (H2866_22340): potassium-transporting ATPase subunit KdpB [K01547; EC 7.2.2.6]
kdpC (H2866_13430): potassium-transporting ATPase subunit KdpC [K01548]
kdpC (H2866_22335): potassium-transporting ATPase subunit KdpC [K01548]
kdpF (H2866_13445): K(+)-transporting ATPase subunit F [K01545]
arcB (H2866_10275): aerobic respiration two-component sensor histidine kinase ArcB [K07648; EC 2.7.13.3]
arcA (H2866_10835): two-component system response regulator ArcA [K07773]
dnaA (H2866_07875): chromosomal replication initiator protein DnaA [K02313]
ddpX (H2866_00210): D-alanyl-D-alanine dipeptidase [K08641; EC 3.4.13.22]
H2866_04295: D-alanyl-D-alanine carboxypeptidase family protein [K07260; EC 3.4.17.14]
H2866_00480: TonB-dependent siderophore receptor [K19611]
H2866_13870: TonB-dependent siderophore receptor [K19611]
H2866_11970: sensor histidine kinase [K07700; EC 2.7.13.3]
H2866_11965: response regulator [K07702]
dcuS (H2866_17060): two-component system sensor histidine kinase DcuS [K07701; EC 2.7.13.3]
dcuR (H2866_17055): two-component system response regulator DcuR [K07703]
H2866_14400: NAD-dependent malic enzyme [K00027; EC 1.1.1.38]
H2866_01940: sensor histidine kinase [K27884; EC 2.7.13.3]
H2866_02885: MFS transporter [K08177]
narX (H2866_16825): nitrate/nitrite two-component system sensor histidine kinase NarX [K07673; EC 2.7.13.3]
narL (H2866_16820): two-component system response regulator NarL [K07684]
H2866_02275: response regulator [K07685]
H2866_16740: nitrate reductase subunit alpha [K00370; EC 1.7.5.1, 1.7.99.-]
narH (H2866_16745): nitrate reductase subunit beta [K00371; EC 1.7.5.1, 1.7.99.-]
narI (H2866_16755): respiratory nitrate reductase subunit gamma [K00374; EC 1.7.5.1, 1.7.99.-]
narJ (H2866_16750): nitrate reductase molybdenum cofactor assembly chaperone [K00373]
rcsF (H2866_03760): Rcs stress response system protein RcsF [K06080]
rcsC (H2866_01410): two-component system sensor histidine kinase RcsC [K07677; EC 2.7.13.3]
rcsA (H2866_21955): transcriptional regulator RcsA [K07781]
rcsB (H2866_01405): transcriptional regulator RcsB [K07687]
H2866_02995: response regulator [K07687]
H2866_08250: response regulator transcription factor [K07687]
barA (H2866_11550): two-component sensor histidine kinase BarA [K07678; EC 2.7.13.3]
uvrY (H2866_14955): UvrY/SirA/GacA family response regulator transcription factor [K07689]
csrA (H2866_11730): carbon storage regulator CsrA [K03563]
H2866_03000: response regulator [K07679; EC 2.7.13.3]
H2866_19180: beta-lactamase [K01467; EC 3.5.2.6]

Name of this pathway: Two-component system - Rouxiella badensis subsp. acadiensis
KEGG pathway rbad02020
Class: Environmental Information Processing > Signal transduction
